Propanoyl-CoA degradation in Limibacillus halophilus

Class: Metabolic intermediate metabolism. Proteins placed by automatic annotation (unreviewed entries).

Sub-pathway: succinyl-CoA from propanoyl-CoA
Step 1 of 3: propionyl-CoA carboxylase (EC 6.4.1.3). Genes: FHR98_001989 (A0A839SXK8)
  propanoyl-CoA + hydrogencarbonate + ATP = (S)-methylmalonyl-CoA + ADP + phosphate + H(+) [RHEA:23720]
